Magohb
Organism: Mus musculus (translated from human by orthology)
Evidence: text mining, prediction, high-throughput screens or automatic expansion of pathway diagrams; not curated as such by hand
Identifier: A0A023T778

Text-mined or predicted regulation:
Hif1a (Hypoxia-inducible factor 1-alpha) regulates transcription of Magohb [HTRIdb, PAZAR, DoRothEA confidence D; PMID 19828020]
Kmt2a (Histone-lysine N-methyltransferase 2A) induces transcription of Magohb [ExTRI; PMID 23358417]
Transcription factors without a cited paper, each regulates transcription of Magohb: Ctcf, Ets1, Fos, Hnf4a, Runx1, Stat1, Tal1 [PAZAR, DoRothEA confidence D]; E2f1 [PAZAR, RegNetwork, TRED, DoRothEA confidence D]; E2f2, Myc [RegNetwork, TRED, DoRothEA confidence D]; E2f4 [ARACNe-GTEx, PAZAR, DoRothEA confidence D]; Jund [ENCODE-proximal]; Znf318 [ReMap, DoRothEA confidence D]